Organism: Lotus japonicus
Source: MapMan bin assignment (MapMan store resource 543)

Genes assigned to this bin (2):
- lotjagi5g1v0275900
- lotjagi2g1v0102800

MapMan bin: External stimuli response > pathogen > defense mechanisms > systemic acquired resistance (SAR) > disease resistance mediator (MLO2/6/12)
Identifier: 26.9.3.1.4
Parent bin: External stimuli response > pathogen > defense mechanisms > systemic acquired resistance (SAR)
